D-mannose degradation

Organism: Setaria italica
Source: SetariaCyc table of 20230103 (computationally predicted pathway/genome database)

Steps:
1. an [HPr protein]-Nπ-phospho-L-histidine [in] + D-mannopyranose [out] => D-mannopyranose 6-phosphate [in] + an [HPr]-L-histidine [in] (EC 2.7.1.191; TRANS-RXN-165; location: inner membrane (sensu Gram-negative Bacteria))
   no enzyme is linked to this step in the database
2. D-mannopyranose 6-phosphate <=> β-D-fructofuranose 6-phosphate (EC 5.3.1.8; MANNPISOM-RXN)
   enzyme: mannose-6-phosphate isomerase, encoded by Seita.5G087000, Seita.8G176300

Genes (2): Seita.5G087000, Seita.8G176300

Identifier: MANNCAT-PWY
Pathway class: D-Mannose-Degradation
Linked pathways: β-D-fructofuranose 6-phosphate -> glycolysis II (from fructose 6-phosphate)
Evidence in the reference record: experimental

Summary (from the reference record of this pathway):
Note: The existence of this pathway has been computationally predicted in more than one plant species. The set of predicted target species can be identified by clicking on the computer icon in the upper right corner of the pathway page and reading the CURATOR11 references. Preliminary reviews by PMN curators, based on various criteria, indicate that the pathway might be relevant in the predicted target species. Nevertheless, experimental evidence to support the existence of this pathway in these species was not found through a literature scan. General Information: There is no convincing evidence for the occurence of free mannose in plants other than during the breakdown of reserve mannans of seeds and the storage mannans of certain vegetative organs. Release of free mannose from storage polymers requires the cooperative activity of α-glycosidases, β-mannanases and β-mannosidases (for review, see ). Nevertheless, D-mannose is a common constituent of carbohydrates and glycoproteins in the cell wall. Following a study of two hexokinases (HKs) in spinach (hexokinases I and II), which were shown to have very low apparent Km values for mannose and high mannokinase activity, it was postulated that those enzymes might contribute to an apparent lack of free mannose in green leaves. In general, mannose is transported into the cell and phosphorylated by HK with an efficiency comparable to glucose. However, the metabolism of α-D-mannose 6-phosphate by either hexose phosphate isomerase (as depicted in this pathway; EC 5.3.1.8) or hexose-6-phosphate dehydrogenase is inefficient (for review, see [PMID 7827498]).
